L-isoleucine biosynthesis in Weissella thailandensis

Class: Amino-acid biosynthesis. Proteins placed by automatic annotation (unreviewed entries).

Sub-pathway: L-isoleucine from 2-oxobutanoate
Step 4 of 4: branched-chain-amino-acid transaminase (EC 2.6.1.42). Genes: FOL01_0081 (A0A1L6R8V7)
  L-leucine + 2-oxoglutarate = 4-methyl-2-oxopentanoate + L-glutamate [RHEA:18321]
  L-valine + 2-oxoglutarate = 3-methyl-2-oxobutanoate + L-glutamate [RHEA:24813]
  L-isoleucine + 2-oxoglutarate = (S)-3-methyl-2-oxopentanoate + L-glutamate [RHEA:24801]
